Organism: Roseovarius marisflavi. Proteins placed by automatic annotation (unreviewed entries).

Member: UDP-glucose 4-epimerase (EC 5.1.3.2). Genes: SAMN05444414_12712 (A0A1M7CL13)
  UDP-alpha-D-glucose = UDP-alpha-D-galactose [RHEA:22168]

Pathway: galactose metabolism (carbohydrate metabolism) in Roseovarius marisflavi.
